Urea degradation in Mixia osmundae IAM 14324

Class: Nitrogen metabolism. Proteins placed by automatic annotation (unreviewed entries).

Sub-pathway: CO(2) and NH(3) from urea (urease route)
Step 1 of 1: urease (EC 3.5.1.5). Genes: Mo03812 (E5Q_03812, G7E2S7)
  urea + 2 H2O + H(+) = hydrogencarbonate + 2 NH4(+) [RHEA:20557]
